5-phospho-alpha-D-ribose 1-diphosphate biosynthesis in Salicibibacter kimchii

Class: Metabolic intermediate biosynthesis. Proteins placed by automatic annotation (unreviewed entries).

Sub-pathway: 5-phospho-alpha-D-ribose 1-diphosphate from D-ribose 5-phosphate (route I)
Step 1 of 1: ribose-phosphate diphosphokinase (EC 2.7.6.1). Genes: prs (DT065_11515, A0A345C057), prs (DT065_14345, A0A345C1I1)
  D-ribose 5-phosphate + ATP = 5-phospho-alpha-D-ribose 1-diphosphate + AMP + H(+) [RHEA:15609]

Not placed at a step:
Member: phosphopentomutase (EC 5.4.2.7). Genes: deoB (DT065_01550, A0A345BV46)
  2-deoxy-alpha-D-ribose 1-phosphate = 2-deoxy-D-ribose 5-phosphate [RHEA:27658]
  alpha-D-ribose 1-phosphate = D-ribose 5-phosphate [RHEA:18793]
